Organism: Ochrobactrum quorumnocens. Proteins placed by automatic annotation (unreviewed entries).

Other members. Genes: puuE (F3W84_22745, A0A5N1JGH0)

Pathway: urate degradation (purine metabolism) in Ochrobactrum quorumnocens.
